Ribosome - Exiguobacterium alkaliphilum
KEGG pathway eap03010
Organism: Exiguobacterium alkaliphilum (Prokaryotes > Bacteria > Bacilli > Exiguobacterium)
Derived from the reference map by orthology, which does not show that the pathway is active here.
Class: Genetic Information Processing > Translation

[Genes]
* rpsA (KB235_10485): 30S ribosomal protein S1 [K02945]
* rpsB (KB235_10715): 30S ribosomal protein S2 [K02967]
* rpsC (KB235_02355): 30S ribosomal protein S3 [K02982]
* rpsD (KB235_06980): 30S ribosomal protein S4 [K02986]
* rpsE (KB235_02410): 30S ribosomal protein S5 [K02988]
* KB235_01615: 30S ribosomal protein S6 [K02990]
* rpsG (KB235_02300): 30S ribosomal protein S7 [K02992]
* rpsH (KB235_02395): 30S ribosomal protein S8 [K02994]
* rpsI (KB235_02495): 30S ribosomal protein S9 [K02996]
* rpsJ (KB235_02320): 30S ribosomal protein S10 [K02946]
* rpsK (KB235_02455): 30S ribosomal protein S11 [K02948]
* rpsL (KB235_02295): 30S ribosomal protein S12 [K02950]
* rpsM (KB235_02450): 30S ribosomal protein S13 [K02952]
* rpsN (KB235_02390): 30S ribosomal protein S14 [K02954]
* rpsO (KB235_10625): 30S ribosomal protein S15 [K02956]
* rpsP (KB235_10960): 30S ribosomal protein S16 [K02959]
* rpsQ (KB235_02370): 30S ribosomal protein S17 [K02961]
* rpsR (KB235_01605): 30S ribosomal protein S18 [K02963]
* rpsS (KB235_02345): 30S ribosomal protein S19 [K02965]
* rpsT (KB235_07305): 30S ribosomal protein S20 [K02968]
* KB235_07410: 30S ribosomal protein S21 [K02970]
* rplA (KB235_02265): 50S ribosomal protein L1 [K02863]
* rplB (KB235_02340): 50S ribosomal protein L2 [K02886]
* rplC (KB235_02325): 50S ribosomal protein L3 [K02906]
* rplD (KB235_02330): 50S ribosomal protein L4 [K02926]
* rplE (KB235_02385): 50S ribosomal protein L5 [K02931]
* rplF (KB235_02400): 50S ribosomal protein L6 [K02933]
* rplL (KB235_02275): 50S ribosomal protein L7/L12 [K02935]
* rplI (KB235_01595): 50S ribosomal protein L9 [K02939]
* KB235_02270: 50S ribosomal protein L10 [K02864]
* rplK (KB235_02260): 50S ribosomal protein L11 [K02867]
* rplM (KB235_02490): 50S ribosomal protein L13 [K02871]
* rplN (KB235_02375): 50S ribosomal protein L14 [K02874]
* rplO (KB235_02420): 50S ribosomal protein L15 [K02876]
* rplP (KB235_02360): 50S ribosomal protein L16 [K02878]
* rplQ (KB235_02465): 50S ribosomal protein L17 [K02879]
* rplR (KB235_02405): 50S ribosomal protein L18 [K02881]
* rplS (KB235_10945): 50S ribosomal protein L19 [K02884]
* rplT (KB235_07205): 50S ribosomal protein L20 [K02887]
* rplU (KB235_12065): 50S ribosomal protein L21 [K02888]
* rplV (KB235_02350): 50S ribosomal protein L22 [K02890]
* rplW (KB235_02335): 50S ribosomal protein L23 [K02892]
* rplX (KB235_02380): 50S ribosomal protein L24 [K02895]
* KB235_10050: 50S ribosomal protein L25/general stress protein Ctc [K02897]
* rpmA (KB235_12055): 50S ribosomal protein L27 [K02899]
* KB235_11045: 50S ribosomal protein L28 [K02902]
* rpmC (KB235_02365): 50S ribosomal protein L29 [K02904]
* rpmD (KB235_02415): 50S ribosomal protein L30 [K02907]
* KB235_03850: type B 50S ribosomal protein L31 [K02909]
* rpmF (KB235_11290): 50S ribosomal protein L32 [K02911]
* rpmG (KB235_07660): 50S ribosomal protein L33 [K02913]
* rpmG (KB235_02245): 50S ribosomal protein L33 [K02913]
* rpmH (KB235_01685): 50S ribosomal protein L34 [K02914]
* rpmI (KB235_07200): 50S ribosomal protein L35 [K02916]
* rpmJ (KB235_02445): 50S ribosomal protein L36 [K02919]
* KB235_01920: 23S ribosomal RNA [K01980]
* KB235_02525: 23S ribosomal RNA [K01980]
* rrf (KB235_01735): 5S ribosomal RNA [K01985]
